Proline biosynthesis in Desulfosarcina alkanivorans PL12

Genome GCF_009688945.1 (Thermodesulfobacteriota); 4 of 4 orthologous groups present.

- ProB, Glutamate 5-kinase (COG0263; EC 2.7.2.11): DSCA_RS22915 (WP_155318660.1, 381 aa)
  L-glutamate + ATP = L-glutamyl 5-phosphate + ADP
- ProA, Gamma-glutamyl phosphate reductase (COG0014; EC 1.2.1.41): DSCA_RS22920 (WP_155318661.1, 418 aa)
  L-glutamate 5-semialdehyde + phosphate + NADP(+) = L-glutamyl 5-phosphate + NADPH + H(+)
- ProC, Pyrroline-5-carboxylate reductase (COG0345; EC 1.5.1.2): DSCA_RS27505 (WP_231716299.1, 294 aa)
  (1) L-proline + NAD(+) = (S)-1-pyrroline-5-carboxylate + NADH + 2 H(+). (2) L-proline + NADP(+) = (S)-1-pyrroline-5-carboxylate + NADPH + 2 H(+)
- OCDMu, Ornithine cyclodeaminase (COG2423; EC 4.3.1.12): DSCA_RS22595 (WP_155318600.1, 326 aa), DSCA_RS23065 (WP_155318688.1, 320 aa), DSCA_RS30330 (WP_167528019.1, 319 aa)
  L-ornithine = L-proline + NH4(+)
